Fatty acid reduction for biolumincescence in Nonomuraea zeae

Class: Lipid metabolism. Proteins placed by automatic annotation (unreviewed entries).

Member: long-chain-fatty-acyl-CoA reductase (EC 1.2.1.50). Genes: ETD85_28260 (A0A5S4GCF9)
  a long-chain fatty aldehyde + NADP(+) + CoA = a long-chain fatty acyl-CoA + NADPH + H(+) [RHEA:15437]
